Phenylalanine, tyrosine and tryptophan biosynthesis - Candidatus Liberibacter solanacearum
KEGG pathway lso00400
Organism: Candidatus Liberibacter solanacearum (Prokaryotes > Bacteria > Alphaproteobacteria > Liberibacter)
The steps and any description are KEGG's general ones. This genome's genes are matched to them by orthology.
Class: Metabolism > Amino acid metabolism

Reactions:
Shikimate 3-phosphate <=> 5-O-(1-Carboxyvinyl)-3-phosphoshikimate. Phosphoenolpyruvate + Shikimate 3-phosphate <=> Orthophosphate + 5-O-(1-Carboxyvinyl)-3-phosphoshikimate (R03460, EC 2.5.1.19). Catalysed by 3-phosphoshikimate 1-carboxyvinyltransferase: CKC_01720.
Phenylpyruvate <=> L-Phenylalanine. L-Phenylalanine + 2-Oxoglutarate <=> Phenylpyruvate + L-Glutamate (R00694, EC 2.6.1.1). Catalysed by aspartate aminotransferase: CKC_00265.
3-(4-Hydroxyphenyl)pyruvate <=> L-Tyrosine. L-Tyrosine + 2-Oxoglutarate <=> 3-(4-Hydroxyphenyl)pyruvate + L-Glutamate (R00734, EC 2.6.1.1). Catalysed by aspartate aminotransferase: CKC_00265.
